Organism: Perkinsus chesapeaki. Proteins placed by automatic annotation (unreviewed entries).

Member: tRNA 4-demethylwyosine synthase (AdoMet-dependent) (EC 4.1.3.44). Genes: TYW1_1 (FOL47_006542, A0A7J6LR36)
  N(1)-methylguanosine(37) in tRNA(Phe) + pyruvate + S-adenosyl-L-methionine = 4-demethylwyosine(37) in tRNA(Phe) + 5'-deoxyadenosine + L-methionine + CO2 + H2O [RHEA:36347]
Other members. Genes: FOL47_008191 (A0A7J6LFP4)

Pathway: wybutosine-tRNA(Phe) biosynthesis (trna modification) in Perkinsus chesapeaki.
